A KEGG organism pathway
Organism: Micrococcus luteus (Prokaryotes > Bacteria > Actinomycetota > Micrococcus)
Derived from the reference map by orthology, which does not show that the pathway is active here.

Genes
* Mlut_12860: protein-export membrane protein SecD [K03072]
* Mlut_12850: protein translocase subunit secF [K03074]
* Mlut_17310: protein translocase subunit secE/sec61 gamma [K03073]
* Mlut_11380: protein translocase subunit secG [K03075]
* Mlut_16970: protein translocase subunit secY/sec61 alpha [K03076]
* Mlut_12870: preprotein translocase, YajC subunit [K03210]
* Mlut_23450: preprotein translocase subunit YidC [K03217]
* Mlut_14700: protein translocase subunit secA [K03070; EC 7.4.2.8]
* Mlut_09120: signal recognition particle-docking protein FtsY [K03110]
* Mlut_09140: signal recognition particle subunit FFH/SRP54 (srp54) [K03106; EC 3.6.5.4]
* Mlut_11960: twin arginine-targeting protein translocase, TatA/E family [K03116]
* Mlut_15360: twin arginine-targeting protein translocase TatB [K03117]
* Mlut_11970: Sec-independent protein translocase TatC [K03118]

The pathway described above: Bacterial secretion system - Micrococcus luteus
KEGG pathway mlu03070
Class: Environmental Information Processing > Membrane transport
